misc > cytochrome P450;misc > misc2;C1-metabolism > 5-formyltetrahydrofolate cyclo-ligase;hormone metabolism > auxin
Chlamydomonas reinhardtii, MapMan bin assignment (MapMan 3, JGI v5.5)

Parent bin: misc > cytochrome P450;misc > misc2;C1-metabolism > 5-formyltetrahydrofolate cyclo-ligase;hormone metabolism
Child terms with annotated genes: misc > cytochrome P450;misc > misc2;C1-metabolism > 5-formyltetrahydrofolate cyclo-ligase;hormone metabolism > auxin > signal transduction (1)

misc > cytochrome P450;misc > misc2;C1-metabolism > 5-formyltetrahydrofolate cyclo-ligase;hormone metabolism > auxin > signal transduction (1):
CHLRE_01g054250v5
